Aminoacyl-tRNA biosynthesis - Veillonella dispar
KEGG pathway vdn00970
Organism: Veillonella dispar (Prokaryotes > Bacteria > other Bacillota > Veillonella)
Genes are placed on KEGG's reference pathway by orthology. The organism may not use every step.
Class: Genetic Information Processing > Translation

## Reactions
  L-Tyrosine => L-Tyrosyl-tRNA(Tyr). ATP + L-Tyrosine + tRNA(Tyr) <=> AMP + Diphosphate + L-Tyrosyl-tRNA(Tyr) (R02918, EC 6.1.1.1). Catalysed by tyrosyl-tRNA synthetase: tyrS (NCTC11831_00832).
  L-Alanine => L-Alanyl-tRNA. ATP + L-Alanine + tRNA(Ala) <=> AMP + Diphosphate + L-Alanyl-tRNA (R03038, EC 6.1.1.7). Catalysed by alanyl-tRNA synthetase: alaS (NCTC11831_00700).
  L-Arginine => L-Arginyl-tRNA(Arg). ATP + L-Arginine + tRNA(Arg) <=> AMP + Diphosphate + L-Arginyl-tRNA(Arg) (R03646, EC 6.1.1.19). Catalysed by arginyl-tRNA synthetase: argS (NCTC11831_01725).
  L-Asparaginyl-tRNA(Asn) => L-Aspartyl-tRNA(Asn). L-Asparaginyl-tRNA(Asn) + L-Glutamate + Orthophosphate + ADP <=> L-Aspartyl-tRNA(Asn) + L-Glutamine + ATP + H2O (R04212, EC 6.3.5.6). Catalysed by aspartyl-tRNA(Asn)/glutamyl-tRNA(Gln) amidotransferase subunit A: gatA (NCTC11831_00944); aspartyl-tRNA(Asn)/glutamyl-tRNA(Gln) amidotransferase subunit B: gatB (NCTC11831_00945); aspartyl-tRNA(Asn)/glutamyl-tRNA(Gln) amidotransferase subunit C: gatC (NCTC11831_00943).
  L-Cysteine => L-Cysteinyl-tRNA(Cys). ATP + L-Cysteine + tRNA(Cys) <=> AMP + Diphosphate + L-Cysteinyl-tRNA(Cys) (R03650, EC 6.1.1.16). Catalysed by cysteinyl-tRNA synthetase: cysS (NCTC11831_00882).
  L-Glutamate => L-Glutamyl-tRNA(Gln). ATP + L-Glutamate + tRNA(Gln) <=> AMP + Diphosphate + L-Glutamyl-tRNA(Gln) (R03651, EC 6.1.1.24). Catalysed by nondiscriminating glutamyl-tRNA synthetase: gltX_2 (NCTC11831_00879).
  L-Glutamine => Glutaminyl-tRNA. ATP + L-Glutamine + tRNA(Gln) <=> AMP + Diphosphate + Glutaminyl-tRNA (R03652, EC 6.1.1.18). Catalysed by glutaminyl-tRNA synthetase: glnS (NCTC11831_00598).
  Glutaminyl-tRNA => L-Glutamyl-tRNA(Gln). Glutaminyl-tRNA + L-Glutamate + Orthophosphate + ADP <=> L-Glutamyl-tRNA(Gln) + L-Glutamine + ATP + H2O (R03905, EC 6.3.5.7). Catalysed by aspartyl-tRNA(Asn)/glutamyl-tRNA(Gln) amidotransferase subunit A: gatA; aspartyl-tRNA(Asn)/glutamyl-tRNA(Gln) amidotransferase subunit B: gatB; aspartyl-tRNA(Asn)/glutamyl-tRNA(Gln) amidotransferase subunit C: gatC.
  Glycine => Glycyl-tRNA(Gly). ATP + Glycine + tRNA(Gly) <=> AMP + Diphosphate + Glycyl-tRNA(Gly) (R03654, EC 6.1.1.14). Catalysed by glycyl-tRNA synthetase alpha chain: glyQ (NCTC11831_00968); glycyl-tRNA synthetase beta chain: glyS (NCTC11831_00969).
  L-Histidine => L-Histidyl-tRNA(His). ATP + L-Histidine + tRNA(His) <=> AMP + Diphosphate + L-Histidyl-tRNA(His) (R03655, EC 6.1.1.21). Catalysed by histidyl-tRNA synthetase: hisS (NCTC11831_00668).
  L-Isoleucine => L-Isoleucyl-tRNA(Ile). ATP + L-Isoleucine + tRNA(Ile) <=> AMP + Diphosphate + L-Isoleucyl-tRNA(Ile) (R03656, EC 6.1.1.5). Catalysed by isoleucyl-tRNA synthetase: ileS (NCTC11831_00170).
  L-Leucine => L-Leucyl-tRNA. ATP + L-Leucine + tRNA(Leu) <=> AMP + Diphosphate + L-Leucyl-tRNA (R03657, EC 6.1.1.4). Catalysed by leucyl-tRNA synthetase: leuS (NCTC11831_00981).
  L-Lysine => L-Lysyl-tRNA. ATP + L-Lysine + tRNA(Lys) <=> AMP + Diphosphate + L-Lysyl-tRNA (R03658, EC 6.1.1.6). Catalysed by lysyl-tRNA synthetase, class II: lysS (NCTC11831_01430).
  L-Methionine => L-Methionyl-tRNA. ATP + L-Methionine + tRNA(Met) <=> AMP + Diphosphate + L-Methionyl-tRNA (R03659, EC 6.1.1.10). Catalysed by methionyl-tRNA synthetase: metG (NCTC11831_01322).
  L-Methionyl-tRNA + 10-Formyltetrahydrofolate <=> Tetrahydrofolate + N-Formylmethionyl-tRNA (R03940, EC 2.1.2.9). Catalysed by methionyl-tRNA formyltransferase: fmt (NCTC11831_01097).
  L-Phenylalanine => L-Phenylalanyl-tRNA(Phe). ATP + L-Phenylalanine + tRNA(Phe) <=> AMP + Diphosphate + L-Phenylalanyl-tRNA(Phe) (R03660, EC 6.1.1.20). Catalysed by phenylalanyl-tRNA synthetase alpha chain: pheS (NCTC11831_00827); phenylalanyl-tRNA synthetase beta chain: pheT (NCTC11831_00828).
  L-Proline => L-Prolyl-tRNA(Pro). ATP + L-Proline + tRNA(Pro) <=> AMP + Diphosphate + L-Prolyl-tRNA(Pro) (R03661, EC 6.1.1.15). Catalysed by prolyl-tRNA synthetase: proS (NCTC11831_01079).
  L-Serine => L-Seryl-tRNA(Ser). ATP + L-Serine + tRNA(Ser) <=> AMP + Diphosphate + L-Seryl-tRNA(Ser) (R03662, EC 6.1.1.11). Catalysed by seryl-tRNA synthetase: serS (NCTC11831_01426).
  L-Threonine => L-Threonyl-tRNA(Thr). ATP + L-Threonine + tRNA(Thr) <=> AMP + Diphosphate + L-Threonyl-tRNA(Thr) (R03663, EC 6.1.1.3). Catalysed by threonyl-tRNA synthetase: thrS (NCTC11831_00710).
  L-Tryptophan => L-Tryptophanyl-tRNA(Trp). ATP + L-Tryptophan + tRNA(Trp) <=> AMP + Diphosphate + L-Tryptophanyl-tRNA(Trp) (R03664, EC 6.1.1.2). Catalysed by tryptophanyl-tRNA synthetase: trpS (NCTC11831_00286).
  L-Valine => L-Valyl-tRNA(Val). ATP + L-Valine + tRNA(Val) <=> AMP + Diphosphate + L-Valyl-tRNA(Val) (R03665, EC 6.1.1.9). Catalysed by valyl-tRNA synthetase: valS (NCTC11831_00623).
  L-Aspartate => L-Aspartyl-tRNA(Asp). tRNA(Asp) + L-Aspartate + ATP <=> L-Aspartyl-tRNA(Asp) + Diphosphate + AMP (R05577, EC 6.1.1.12). Catalysed by aspartyl-tRNA synthetase: aspS (NCTC11831_00669).
  L-Glutamate => L-Glutamyl-tRNA(Glu). tRNA(Glu) + L-Glutamate + ATP <=> L-Glutamyl-tRNA(Glu) + Diphosphate + AMP (R05578, EC 6.1.1.17, 6.1.1.24). Catalysed by glutamyl-tRNA synthetase: gltX_1 (NCTC11831_00769); nondiscriminating glutamyl-tRNA synthetase: gltX_2.
  L-Serine => L-Seryl-tRNA(Sec). ATP + L-Serine + tRNA(Sec) <=> AMP + Diphosphate + L-Seryl-tRNA(Sec) (R08218, EC 6.1.1.11). Catalysed by seryl-tRNA synthetase: serS.

## Other genes on the map
  NCTC11831_00451: tRNA-Ala [K14218]
  NCTC11831_01472: tRNA-Ala [K14218]
  NCTC11831_00429: tRNA-Arg [K14219]
  NCTC11831_00503: tRNA-Arg [K14219]
  NCTC11831_00455: tRNA-Arg [K14219]
  NCTC11831_01565: tRNA-Asn [K14220]
  NCTC11831_01570: tRNA-Asn [K14220]
  NCTC11831_01654: tRNA-Asn [K14220]
  NCTC11831_00364: tRNA-Asp [K14221]
  NCTC11831_01128: tRNA-Asp [K14221]
  NCTC11831_01125: tRNA-Cys [K14222]
  NCTC11831_01476: tRNA-Gln [K14223]
  NCTC11831_01564: tRNA-Glu [K14224]
  NCTC11831_01568: tRNA-Glu [K14224]
  NCTC11831_01655: tRNA-Glu [K14224]
  NCTC11831_00428: tRNA-Gly [K14225]
  NCTC11831_01337: tRNA-Gly [K14225]
  NCTC11831_01126: tRNA-Gly [K14225]
  NCTC11831_01566: tRNA-Gly [K14225]
  NCTC11831_01571: tRNA-Gly [K14225]
  NCTC11831_01477: tRNA-His [K14226]
  NCTC11831_00450: tRNA-Ile [K14227]
  NCTC11831_01473: tRNA-Ile [K14227]
  NCTC11831_00366: tRNA-Leu [K14228]
  NCTC11831_00460: tRNA-Leu [K14228]
  NCTC11831_01124: tRNA-Leu [K14228]
  NCTC11831_00847: tRNA-Leu [K14228]
  NCTC11831_01475: tRNA-Lys [K14229]
  NCTC11831_01569: tRNA-Lys [K14229]
  NCTC11831_00540: tRNA-Lys [K14229]
  NCTC11831_00686: tRNA-Met [K14230]
  NCTC11831_01632: tRNA-Met [K14230]
  NCTC11831_01634: tRNA-Met [K14230]
  NCTC11831_00365: tRNA-Phe [K14231]
  NCTC11831_01127: tRNA-Phe [K14231]
  NCTC11831_00427: tRNA-Pro [K14232]
  NCTC11831_01845: tRNA-Ser [K14233]
  NCTC11831_00140: tRNA-Ser [K14233]
  NCTC11831_00341: tRNA-Ser [K14233]
  NCTC11831_00404: tRNA-Ser [K14233]
  NCTC11831_01633: tRNA-Thr [K14234]
  NCTC11831_01636: tRNA-Thr [K14234]
  NCTC11831_00454: tRNA-Trp [K14235]
  NCTC11831_01635: tRNA-Tyr [K14236]
  NCTC11831_01563: tRNA-Val [K14237]
  NCTC11831_01567: tRNA-Val [K14237]
  NCTC11831_01656: tRNA-Val [K14237]

## Compounds on the reference map, across all species
L-Glutamate; Glycine; L-Alanine; L-Lysine; L-Aspartate; L-Arginine; L-Glutamine; L-Serine; L-Methionine; L-Tryptophan; L-Phenylalanine; L-Tyrosine; L-Cysteine; Tetrahydrofolate; L-Leucine; L-Histidine; L-Proline; L-Asparagine; L-Valine; L-Threonine; 10-Formyltetrahydrofolate; L-Isoleucine; L-Alanyl-tRNA; O-Phospho-L-serine; L-Lysyl-tRNA; L-Leucyl-tRNA; L-Arginyl-tRNA(Arg); Glutaminyl-tRNA; Glycyl-tRNA(Gly); L-Methionyl-tRNA; L-Seryl-tRNA(Ser); L-Valyl-tRNA(Val); L-Prolyl-tRNA(Pro); L-Tyrosyl-tRNA(Tyr); L-Aspartyl-tRNA(Asp); L-Glutamyl-tRNA(Glu); L-Histidyl-tRNA(His); L-Threonyl-tRNA(Thr); L-Cysteinyl-tRNA(Cys); L-Isoleucyl-tRNA(Ile); N-Formylmethionyl-tRNA; L-Asparaginyl-tRNA(Asn); L-Phenylalanyl-tRNA(Phe); L-Tryptophanyl-tRNA(Trp); L-Glutamyl-tRNA(Gln); L-Aspartyl-tRNA(Asn); L-Seryl-tRNA(Sec); L-Selenocysteinyl-tRNA(Sec); L-Pyrrolysine; O-Phosphoseryl-tRNA(Sec); O-Phosphoseryl-tRNA(Cys); L-Pyrrolysyl-tRNA(Pyl)

## Related pathways
  Alanine, aspartate and glutamate metabolism; Glycine, serine and threonine metabolism; Cysteine and methionine metabolism; Valine, leucine and isoleucine biosynthesis; Lysine biosynthesis; Arginine and proline metabolism; Histidine metabolism; Tryptophan metabolism; Phenylalanine, tyrosine and tryptophan biosynthesis
